Path2Models BMID000000141787: Tetracycline biosynthesis
Organism: Psychrobacter sp. (strain PRwf-1)
1 reaction and 6 genes.
The model assigns no subsystems; reactions are grouped by the KEGG pathway of their KEGG reaction, so a group may be only a fragment of its pathway. Arrows are two-way because the pipeline did not curate directions.

- H(+) + malonyl-CoA(5-) + ADP + phosphate <-> acetyl-CoA(4-) + ATP + bicarbonate in the intracellular. Acetyl-CoA:carbon-dioxide ligase (ADP-forming) (EC 6.4.1.2), encoded by PsycPRwf_0332 or PsycPRwf_0757 or PsycPRwf_1657 or PsycPRwf_1658 or PsycPRwf_2222 or PsycPRwf_2223. KEGG R00742.

Genes: PsycPRwf_0332, PsycPRwf_0757, PsycPRwf_1657, PsycPRwf_1658, PsycPRwf_2222, PsycPRwf_2223